Peptide metabolism in Photorhabdus luminescens H1 H1 C1
Subsystem of AGORA2 Photorhabdus luminescens H1 H1 C1, a genome-scale metabolic model of Photorhabdus luminescens H1 H1 C1, version 2.01. It holds 18 reactions and 5 genes.
Reactions are grouped by the subsystem they have in other AGORA2 strains.

- L-alanyl-L-aspartate + H2O <-> L-alanine + L-aspartate in the cytoplasm. Hydrolysis of L-alanyl-L-aspartate (EC 3.4.11.23), encoded by C6H66_RS07830 or C6H66_RS04030 or C6H66_RS14930 or C6H66_RS16665 or C6H66_RS22665.
- L-alanyl-L-glutamine + H2O <-> L-alanine + L-glutamine in the cytoplasm. Hydrolysis of L-alanyl-L-glutamine (EC 3.4.11.23), encoded by C6H66_RS07830 or C6H66_RS04030 or C6H66_RS14930 or C6H66_RS16665 or C6H66_RS22665.
- L-alanyl-L-glutamate + H2O <-> L-alanine + L-glutamate in the cytoplasm. Hydrolysis of L-alanyl-L-glutamate (EC 3.4.11.23), encoded by C6H66_RS07830 or C6H66_RS04030 or C6H66_RS14930 or C6H66_RS16665 or C6H66_RS22665.
- L-alanylglycine + H2O <-> L-alanine + Glycine in the cytoplasm. Hydrolysis of L-alanylglycine (EC 3.4.11.23), encoded by C6H66_RS07830 or C6H66_RS04030 or C6H66_RS14930 or C6H66_RS16665 or C6H66_RS22665.
- L-alanyl-L-histidine + H2O <-> L-alanine + L-histidine in the cytoplasm. Hydrolysis of L-alanyl-L-histidine (EC 3.4.11.23), encoded by C6H66_RS07830 or C6H66_RS04030 or C6H66_RS14930 or C6H66_RS16665 or C6H66_RS22665.
- L-alanyl-L-leucine + H2O <-> L-alanine + L-leucine in the cytoplasm. Hydrolysis of L-alanyl-L-leucine (EC 3.4.11.23), encoded by C6H66_RS07830 or C6H66_RS04030 or C6H66_RS14930 or C6H66_RS16665 or C6H66_RS22665.
- L-alanyl-L-threonine + H2O <-> L-alanine + L-threonine in the cytoplasm. Hydrolysis of L-alanyl-L-threonine (EC 3.4.11.23), encoded by C6H66_RS07830 or C6H66_RS04030 or C6H66_RS14930 or C6H66_RS16665 or C6H66_RS22665.
- H2O + L-methionyl-L-alanine <-> L-alanine + L-methionine in the cytoplasm. Hydrolysis of L-methionyl-L-alanine (EC 3.4.11.23), encoded by C6H66_RS07830 or C6H66_RS04030 or C6H66_RS14930 or C6H66_RS16665 or C6H66_RS22665.
- Glycyl-L-methionine + H2O <-> Glycine + L-methionine in the cytoplasm. Hydrolysis of Glycyl-L-methionine (EC 3.4.11.23), encoded by C6H66_RS07830 or C6H66_RS04030 or C6H66_RS14930 or C6H66_RS16665 or C6H66_RS22665.
- Glycyl-L-asparagine + H2O <-> L-asparagine + Glycine in the cytoplasm. Hydrolysis of Glycyl-L-asparagine (EC 3.4.11.23), encoded by C6H66_RS07830 or C6H66_RS04030 or C6H66_RS14930 or C6H66_RS16665 or C6H66_RS22665.
- Glycyl-L-aspartate + H2O <-> L-aspartate + Glycine in the cytoplasm. Hydrolysis of Glycyl-L-aspartate (EC 3.4.11.23), encoded by C6H66_RS07830 or C6H66_RS04030 or C6H66_RS14930 or C6H66_RS16665 or C6H66_RS22665.
- Glycyl-L-glutamine + H2O <-> L-glutamine + Glycine in the cytoplasm. Hydrolysis of Glycyl-L-glutamine (EC 3.4.11.23), encoded by C6H66_RS07830 or C6H66_RS04030 or C6H66_RS14930 or C6H66_RS16665 or C6H66_RS22665.
- Glycyl-L-glutamate + H2O <-> L-glutamate + Glycine in the cytoplasm. Hydrolysis of Glycyl-L-glutamate (EC 3.4.11.23), encoded by C6H66_RS07830 or C6H66_RS04030 or C6H66_RS14930 or C6H66_RS16665 or C6H66_RS22665.
- Glycylleucine + H2O <-> Glycine + L-leucine in the cytoplasm. Hydrolysis of Glycylleucine (EC 3.4.11.2), encoded by C6H66_RS07830 or C6H66_RS04030 or C6H66_RS14930 or C6H66_RS16665 or C6H66_RS22665.
- Glycylphenylalanine + H2O <-> Glycine + L-phenylalanine in the cytoplasm. Hydrolysis of Glycylphenylalanine (EC 3.4.11.2), encoded by C6H66_RS07830 or C6H66_RS04030 or C6H66_RS14930 or C6H66_RS16665 or C6H66_RS22665.
- Glycylproline + H2O <-> Glycine + L-proline in the cytoplasm. Hydrolysis of Prolylglycine (EC 3.4.13.18), encoded by C6H66_RS07830 or C6H66_RS04030 or C6H66_RS14930 or C6H66_RS16665 or C6H66_RS22665.
- Glycyl-L-tyrosine + H2O <-> Glycine + L-tyrosine in the cytoplasm. Hydrolysis of Glycyl-L-tyrosine (EC 3.4.11.23), encoded by C6H66_RS07830 or C6H66_RS04030 or C6H66_RS14930 or C6H66_RS16665 or C6H66_RS22665.
- Gly-Cys + H2O -> L-cysteine + Glycine in the cytoplasm. Gly-Cys aminopeptidase, encoded by C6H66_RS07830 or C6H66_RS04030 or C6H66_RS14930 or C6H66_RS16665 or C6H66_RS22665.

Genes: C6H66_RS07830, C6H66_RS04030, C6H66_RS14930, C6H66_RS16665, C6H66_RS22665